Organism: Nocardia farcinica IFM 10152. Proteins placed by automatic annotation (unreviewed entries).

Member: D-glycero-beta-D-manno-heptose-7-phosphate kinase (EC 2.7.1.167); D-glycero-beta-D-manno-heptose 1-phosphate adenylyltransferase (EC 2.7.7.70). Genes: hldE (NFA_24110, Q5YX33)
  D-glycero-beta-D-manno-heptose 7-phosphate + ATP = D-glycero-beta-D-manno-heptose 1,7-bisphosphate + ADP + H(+) [RHEA:27473]
  D-glycero-beta-D-manno-heptose 1-phosphate + ATP + H(+) = ADP-D-glycero-beta-D-manno-heptose + diphosphate [RHEA:27465]

Pathway: LPS core biosynthesis (bacterial outer membrane biogenesis) in Nocardia farcinica IFM 10152.
